A KEGG organism pathway
Organism: Nocardia nova (Prokaryotes > Bacteria > Actinomycetota > Nocardia)
Derived from the reference map by orthology, which does not show that the pathway is active here.

Reaction sequence 1:
Step 1: 3-Phospho-D-glycerate => 3-Phosphonooxypyruvate. 3-Phospho-D-glycerate + NAD+ <=> 3-Phosphonooxypyruvate + NADH + H+ (R01513, EC 1.1.1.95). Catalysed by D-3-phosphoglycerate dehydrogenase / 2-oxoglutarate reductase: serA (NONO_c56850).
Step 2: 3-Phosphonooxypyruvate => O-Phospho-L-serine. O-Phospho-L-serine + 2-Oxoglutarate <=> 3-Phosphonooxypyruvate + L-Glutamate (R04173, EC 2.6.1.52). Catalysed by phosphoserine aminotransferase: serC (NONO_c07190).
Step 3: O-Phospho-L-serine => L-Serine. O-Phospho-L-serine + H2O <=> L-Serine + Orthophosphate (R00582, EC 3.1.3.3). Catalysed by phosphoserine phosphatase: serB (NONO_c19700).

Reaction sequence 2:
Step 1: 5-Amino-6-(1-D-ribitylamino)uracil => 5-Amino-5-(4-hydroxybenzyl)-6-(D-ribitylimino)-5,6-dihydrouracil. 5-Amino-6-(1-D-ribitylamino)uracil + L-Tyrosine + S-Adenosyl-L-methionine <=> 5-Amino-5-(4-hydroxybenzyl)-6-(D-ribitylimino)-5,6-dihydrouracil + Iminoglycine + L-Methionine + 5'-Deoxyadenosine (R12161, EC 2.5.1.147). Catalysed by FO synthase: fbiC (NONO_c64550).
Step 2: 5-Amino-5-(4-hydroxybenzyl)-6-(D-ribitylimino)-5,6-dihydrouracil => 7,8-Didemethyl-8-hydroxy-5-deazariboflavin. 5-Amino-5-(4-hydroxybenzyl)-6-(D-ribitylimino)-5,6-dihydrouracil + S-Adenosyl-L-methionine <=> 7,8-Didemethyl-8-hydroxy-5-deazariboflavin + Ammonia + L-Methionine + 5'-Deoxyadenosine (R12162, EC 4.3.1.32). Catalysed by FO synthase: fbiC.
Step 3: New starting compound: (2S)-2-Phospholactate => (2S)-Lactyl-2-diphospho-5'-guanosine. (2S)-2-Phospholactate + GTP <=> (2S)-Lactyl-2-diphospho-5'-guanosine + Diphosphate (R09397, EC 2.7.7.68). Catalysed by 2-phospho-L-lactate/phosphoenolpyruvate guanylyltransferase: cofC (NONO_c56690).
Step 4: (2S)-Lactyl-2-diphospho-5'-guanosine + 7,8-Didemethyl-8-hydroxy-5-deazariboflavin => Coenzyme F420-0. 7,8-Didemethyl-8-hydroxy-5-deazariboflavin + (2S)-Lactyl-2-diphospho-5'-guanosine <=> Coenzyme F420-0 + GMP (R09398, EC 2.7.8.28). Catalysed by LPPG:FO 2-phospho-L-lactate transferase: cofD (NONO_c63250).
Step 5: Coenzyme F420-0 => Coenzyme F420-1. Coenzyme F420-0 + GTP + L-Glutamate <=> Coenzyme F420-1 + GDP + Orthophosphate (R09399, EC 6.3.2.31). Catalysed by dehydro coenzyme F420 reductase / coenzyme F420-0:L-glutamate ligase / coenzyme F420-1:gamma-L-glutamate ligase: cofE (NONO_c63240).
Step 6: Coenzyme F420-1 => Coenzyme F420. Coenzyme F420-1 + GTP + L-Glutamate <=> Coenzyme F420 + GDP + Orthophosphate (R09400, EC 6.3.2.34). Catalysed by dehydro coenzyme F420 reductase / coenzyme F420-0:L-glutamate ligase / coenzyme F420-1:gamma-L-glutamate ligase: cofE.

Reaction sequence 3 (genes listed for only part of it):
Step 1: D-Ribulose 5-phosphate + Formaldehyde => D-arabino-Hex-3-ulose 6-phosphate. Reaction R05338. No gene is listed for this step.
Step 2: D-arabino-Hex-3-ulose 6-phosphate => D-Fructose 6-phosphate. Reaction R05339. No gene is listed for this step.
Step 3: D-Fructose 6-phosphate => D-Fructose 1,6-bisphosphate. ATP + D-Fructose 6-phosphate <=> ADP + D-Fructose 1,6-bisphosphate (R00756, EC 2.7.1.11). Catalysed by 6-phosphofructokinase 2: NONO_c48820; ATP-dependent phosphofructokinase / diphosphate-dependent phosphofructokinase: pfkA (NONO_c57290).
Step 4: D-Fructose 1,6-bisphosphate <=> D-Glyceraldehyde 3-phosphate. D-Fructose 1,6-bisphosphate <=> Glycerone phosphate + D-Glyceraldehyde 3-phosphate (R01068, EC 4.1.2.13). Catalysed by fructose-bisphosphate aldolase, class II: fba (NONO_c72500).

Further reactions:
  Glycine => L-Serine. 5,10-Methylenetetrahydrofolate + Glycine + H2O <=> Tetrahydrofolate + L-Serine (R00945, EC 2.1.2.1). Catalysed by glycine hydroxymethyltransferase: glyA1 (NONO_c62640), glyA2 (NONO_c65460).
  2-Phospho-D-glycerate <=> Phosphoenolpyruvate. 2-Phospho-D-glycerate <=> Phosphoenolpyruvate + H2O (R00658, EC 4.2.1.11). Catalysed by enolase 1/2/3: eno2 (NONO_c49610), eno1 (NONO_c46060), eno (NONO_c66150).
  Phosphoenolpyruvate => Oxaloacetate. Orthophosphate + Oxaloacetate <=> H2O + Phosphoenolpyruvate + CO2 (R00345, EC 4.1.1.31). Catalysed by phosphoenolpyruvate carboxylase: ppc (NONO_c53380).
  Oxaloacetate => (S)-Malate. (S)-Malate + NAD+ <=> Oxaloacetate + NADH + H+ (R00342, EC 1.1.1.37). Catalysed by malate dehydrogenase: mdh (NONO_c45650).
  5,10-Methylenetetrahydromethanopterin => 5-Methyl-5,6,7,8-tetrahydromethanopterin. 5,10-Methylenetetrahydromethanopterin + Reduced coenzyme F420 <=> 5-Methyl-5,6,7,8-tetrahydromethanopterin + Coenzyme F420 (R04464, EC 1.5.98.2). Catalysed by 5,10-methylenetetrahydromethanopterin reductase: NONO_c58860, NONO_c47850.
  Acetate <=> Acetyl phosphate. ATP + Acetate <=> ADP + Acetyl phosphate (R00315, EC 2.7.2.1). Catalysed by acetate kinase: ackA (NONO_c72120).
  Acetyl phosphate <=> Acetyl-CoA. Acetyl-CoA + Orthophosphate <=> CoA + Acetyl phosphate (R00230, EC 2.3.1.8). Catalysed by phosphate acetyltransferase: pta (NONO_c72130).
  Acetate <=> Acetyl-CoA. ATP + Acetate + CoA <=> AMP + Diphosphate + Acetyl-CoA (R00235, EC 6.2.1.1). Catalysed by acetyl-CoA synthetase: acsA1 (NONO_c03820), NONO_c17190, acsA2 (NONO_c27820), acsA3 (NONO_c28300), acsA4 (NONO_c36000).
  (2R)-3-Sulfolactate => 3-Sulfopyruvate. (2R)-3-Sulfolactate + NAD+ <=> 3-Sulfopyruvate + NADH + H+ (R07136, EC 1.1.1.37). Catalysed by malate dehydrogenase: mdh.
  D-Fructose 1,6-bisphosphate => D-Fructose 6-phosphate. D-Fructose 1,6-bisphosphate + H2O <=> D-Fructose 6-phosphate + Orthophosphate (R00762, EC 3.1.3.11). Catalysed by fructose-1,6-bisphosphatase II: glpX (NONO_c65370).
  L-Serine => 5,10-Methylenetetrahydromethanopterin. L-Serine + 5,6,7,8-Tetrahydromethanopterin <=> 5,10-Methylenetetrahydromethanopterin + Glycine + H2O (R09099, EC 2.1.2.1). Catalysed by glycine hydroxymethyltransferase: glyA1, glyA2.
  2-Phospho-D-glycerate <=> 3-Phospho-D-glycerate (R01518, EC 5.4.2.11). Catalysed by 2,3-bisphosphoglycerate-dependent phosphoglycerate mutase: gpmA (NONO_c70530).
  Phosphoenolpyruvate => Enolpyruvoyl-2-diphospho-5'-guanosine. Phosphoenolpyruvate + GTP <=> Enolpyruvoyl-2-diphospho-5'-guanosine + Diphosphate (R12646, EC 2.7.7.105). Catalysed by 2-phospho-L-lactate/phosphoenolpyruvate guanylyltransferase: cofC.
  Enolpyruvoyl-2-diphospho-5'-guanosine + 7,8-Didemethyl-8-hydroxy-5-deazariboflavin => Dehydro coenzyme F420-0. Enolpyruvoyl-2-diphospho-5'-guanosine + 7,8-Didemethyl-8-hydroxy-5-deazariboflavin <=> GMP + Dehydro coenzyme F420-0 (R12648, EC 2.7.8.28). Catalysed by LPPG:FO 2-phospho-L-lactate transferase: cofD.
  Dehydro coenzyme F420-0 => Coenzyme F420-0. Coenzyme F420-0 + FMN <=> Dehydro coenzyme F420-0 + Reduced FMN (R12720, EC 1.3.8.17). Catalysed by dehydro coenzyme F420 reductase / coenzyme F420-0:L-glutamate ligase / coenzyme F420-1:gamma-L-glutamate ligase: cofE.
  Pyruvate => Phosphoenolpyruvate. ATP + Pyruvate + H2O <=> AMP + Phosphoenolpyruvate + Orthophosphate (R00199, EC 2.7.9.2). Catalysed by pyruvate, water dikinase: NONO_c48870.
  Formaldehyde => Formate. Formaldehyde + NAD+ + H2O <=> Formate + NADH + H+ (R00604, EC 1.2.1.46). Catalysed by glutathione-independent formaldehyde dehydrogenase: fdhA (NONO_c50090).
  S-(Hydroxymethyl)glutathione => S-Formylglutathione. S-(Hydroxymethyl)glutathione + NAD+ <=> S-Formylglutathione + NADH + H+ (R06983, EC 1.1.1.284). Catalysed by S-(hydroxymethyl)glutathione dehydrogenase / alcohol dehydrogenase: NONO_c18250, NONO_c61490.

This pathway is Methane metabolism - Nocardia nova.
KEGG pathway nno00680
Class: Metabolism > Energy metabolism

Methane is metabolized principally by methanotrophs and methanogens in the global carbon cycle. Methanotrophs consume methane as the only source of carbon, while methanogens produce methane as a metabolic byproduct. Methylotrophs, which are microorganisms that can obtain energy for growth by oxidizing one-carbon compounds, such as methanol and methane, are situated between methanotrophs and methanogens. Methanogens can obtain energy for growth by converting a limited number of substrates to methane under anaerobic conditions. Three types of methanogenic pathways are known: CO2 to methane, methanol to methane, and acetate to methane. Methanogens use 2-mercaptoethanesulfonate (CoM; coenzyme M) as the terminal methyl carrier in methanogenesis and have four enzymes for CoM biosynthesis. Coenzyme B-Coenzyme M heterodisulfide reductase (Hdr), requiring for the final reaction steps of methanogenic pathway, is divided into two types: cytoplasmic HdrABC in most methanogens and membrane-bound HdrED in Methanosarcina species. In methanotrophs and methyltrophs methane is oxidized to form formaldehyde, which is at the diverging point for further oxidation to CO2 for energy source and assimilation for biosynthesis. There are three pathways that convert formaldehyde to C2 or C3 compounds: serine pathway, ribulose monophosphate pathway, and xylulose monophosphate pathway. The first two pathways are found in prokaryotes and the third is found in yeast. As a special case of methylotrophs, various amines can be used as carbon sources in trimethylamine metabolism.

Modules complete in this genome:
  Serine biosynthesis, glycerate-3P => serine (M00020)
